tRNA modification in Ignavibacteriales bacterium

Genome GCA_015709675.1 (Other_Bacteria); 34 of 67 orthologous groups present.

- DusA, tRNA-dihydrouridine synthase (COG0042; EC 1.3.1.91): HRU80_08580 (QOJ28932.1, 341 aa)
  (1) 5,6-dihydrouridine(20) in tRNA + NADP(+) = uridine(20) in tRNA + NADPH + H(+). (2) 5,6-dihydrouridine(20) in tRNA + NAD(+) = uridine(20) in tRNA + NADH + H(+)
- MiaA, tRNA A37 N6-isopentenylltransferase MiaA (COG0324; EC 2.5.1.75): HRU80_01370 (QOJ27584.1, 306 aa), HRU80_11895 (QOJ29536.1, 311 aa)
  adenosine(37) in tRNA + dimethylallyl diphosphate = N(6)-dimethylallyladenosine(37) in tRNA + diphosphate
- MiaB, tRNA A37 methylthiotransferase MiaB (COG0621; EC 2.8.4.3): HRU80_12440 (QOJ29639.1, 438 aa), HRU80_15030 (QOJ30110.1, 429 aa), HRU80_15095 (QOJ30123.1, 451 aa)
  N(6)-dimethylallyladenosine(37) in tRNA + (sulfur carrier)-SH + AH2 + 2 S-adenosyl-L-methionine = 2-methylsulfanyl-N(6)-dimethylallyladenosine(37) in tRNA + (sulfur carrier)-H + 5'-deoxyadenosine + L-methionine + A + S-adenosyl-L-homocysteine + 2 H(+)
- TsaB, tRNA A37 threonylcarbamoyladenosine modification protein TsaB (COG1214): HRU80_09675 (QOJ29139.1, 219 aa)
- TsaC, tRNA A37 threonylcarbamoyladenosine synthetase subunit TsaC/SUA5/YrdC (COG0009; EC 2.7.7.87): HRU80_06460 (QOJ28536.1, 217 aa), HRU80_14890 (QOJ30084.1, 204 aa)
  L-threonine + hydrogencarbonate + ATP = L-threonylcarbamoyladenylate + diphosphate + H2O
- TsaD, tRNA A37 threonylcarbamoyltransferase TsaD (COG0533; EC 2.3.1.234): HRU80_08445 (QOJ28909.1, 343 aa)
  L-threonylcarbamoyladenylate + adenosine(37) in tRNA = N(6)-L-threonylcarbamoyladenosine(37) in tRNA + AMP + H(+)
- TsaE, tRNA A37 threonylcarbamoyladenosine biosynthesis protein TsaE (COG0802): HRU80_09670 (QOJ29138.1, 141 aa)
- TrmD, tRNA G37 N-methylase TrmD (COG0336; EC 2.1.1.228): HRU80_06535 (QOJ28551.1, 226 aa)
  guanosine(37) in tRNA + S-adenosyl-L-methionine = N(1)-methylguanosine(37) in tRNA + S-adenosyl-L-homocysteine + H(+)
- MnmA, tRNA U34 2-thiouridine synthase MnmA/TrmU, contains the PP-loop ATPase domain (COG0482; EC 2.8.1.13): HRU80_13255 (QOJ29788.1, 357 aa)
  S-sulfanyl-L-cysteinyl-[protein] + uridine(34) in tRNA + AH2 + ATP = 2-thiouridine(34) in tRNA + L-cysteinyl-[protein] + A + AMP + diphosphate + H(+)
- MnmE, tRNA U34 5-carboxymethylaminomethyl modifying GTPase MnmE/TrmE (COG0486): HRU80_02350 (QOJ27767.1, 452 aa)
- MnmG, tRNA U34 5-carboxymethylaminomethyl modifying enzyme MnmG/GidA (COG0445): HRU80_02225 (QOJ27744.1, 624 aa)
- PcnB, tRNA nucleotidyltransferase/poly(A) polymerase (COG0617; EC 2.7.7.72): HRU80_11285 (QOJ29428.1, 472 aa)
  a tRNA precursor + 2 CTP + ATP = a tRNA with a 3' CCA end + 3 diphosphate
- QueA, S-adenosylmethionine:tRNA-ribosyltransferase-isomerase (queuine synthetase) (COG0809; EC 2.4.99.17): HRU80_16005 (QOJ30293.1, 344 aa)
  7-aminomethyl-7-carbaguanosine(34) in tRNA + S-adenosyl-L-methionine = epoxyqueuosine(34) in tRNA + adenine + L-methionine + 2 H(+)
- QueC, 7-cyano-7-deazaguanine synthase (queuosine biosynthesis) (COG0603; EC 6.3.4.20): HRU80_14590 (QOJ30028.1, 228 aa)
  7-carboxy-7-carbaguanine + NH4(+) + 2 ATP = 7-cyano-7-carbaguanine + 2 AMP + 2 diphosphate + 2 H(+)
- QueD, 6-pyruvoyl-tetrahydropterin synthase (COG0720; EC 4.1.2.50): HRU80_06150 (QOJ28475.1, 137 aa), HRU80_09255 (QOJ29060.1, 134 aa)
  7,8-dihydroneopterin 3'-triphosphate + H2O = 6-carboxy-5,6,7,8-tetrahydropterin + triphosphate + acetaldehyde + 2 H(+)
- QueE, 7-carboxy-7-deazaguanine synthase NrdG/QueE (COG0602; EC:4.3.99.3): HRU80_02790 (QOJ27850.1, 335 aa), HRU80_06155 (QOJ28476.1, 214 aa)
  6-carboxy-5,6,7,8-tetrahydropterin + H(+) = 7-carboxy-7-carbaguanine + NH4(+)
- QueFC, NADPH-dependent 7-cyano-7-deazaguanine reductase QueF, C-terminal domain (COG0780; EC 1.7.1.13): HRU80_14595 (QOJ30029.1, 123 aa)
  7-aminomethyl-7-carbaguanine + 2 NADP(+) = 7-cyano-7-carbaguanine + 2 NADPH + 3 H(+)
- QueG, Epoxyqueuosine reductase QueG (queuosine biosynthesis) (COG1600; EC 1.17.99.6): HRU80_05825 (QOJ28414.1, 317 aa)
  epoxyqueuosine(34) in tRNA + AH2 = queuosine(34) in tRNA + A + H2O
- SpoU, tRNA G18 (ribose-2'-O)-methylase SpoU (COG0566; EC 2.1.1.34): HRU80_05690 (QOJ30466.1, 149 aa), HRU80_05700 (QOJ28395.1, 252 aa), HRU80_06900 (QOJ28618.1, 183 aa), HRU80_11800 (QOJ30540.1, 192 aa), HRU80_13270 (QOJ29791.1, 247 aa)
  guanosine(18) in tRNA + S-adenosyl-L-methionine = 2'-O-methylguanosine(18) in tRNA + S-adenosyl-L-homocysteine + H(+)
- TadA, tRNA(Arg) A34 adenosine deaminase TadA (COG0590; EC 3.5.4.33): HRU80_00415 (QOJ27405.1, 145 aa), HRU80_10515 (QOJ30518.1, 143 aa)
  adenosine(34) in tRNA + H2O + H(+) = inosine(34) in tRNA + NH4(+)
- RluF, tRNA(Tyr)-35 pseudouridylate synthase RluF (COG1187): HRU80_01170 (QOJ27547.1, 241 aa), HRU80_04195 (QOJ28117.1, 201 aa), HRU80_10285 (QOJ30514.1, 235 aa)
- Tgt, Queuine/archaeosine tRNA-ribosyltransferase (COG0343; EC 2.4.2.29): HRU80_11660 (QOJ30537.1, 380 aa)
  7-aminomethyl-7-carbaguanine + guanosine(34) in tRNA = 7-aminomethyl-7-carbaguanosine(34) in tRNA + guanine
- TilS, tRNA(Ile)-lysidine synthase TilS/MesJ or tRNA-C32 2-thiocytidine synthase TtcA (COG0037; EC 6.3.4.19;EC 2.8.1.-): HRU80_14360 (QOJ29984.1, 443 aa)
  cytidine(34) in tRNA(Ile2) + L-lysine + ATP = lysidine(34) in tRNA(Ile2) + AMP + diphosphate + H(+)
- Trm4, tRNA-C34 or C48 C5-methylase Trm4/Trm9 (COG0144; EC:2.1.1.229;EC 2.1.1.-): HRU80_13640 (QOJ30558.1, 402 aa), HRU80_15105 (QOJ30125.1, 480 aa), HRU80_15780 (QOJ30582.1, 465 aa)
  5-(carboxymethyl)uridine(34) in tRNA + S-adenosyl-L-methionine = 5-(2-methoxy-2-oxoethyl)uridine(34) in tRNA + S-adenosyl-L-homocysteine
- TrmA, tRNA/tmRNA/rRNA uracil-C5-methylase, TrmA/RlmC/RlmD family (COG2265; EC 2.1.1.35;EC 2.1.1.189;EC 2.1.1.190): HRU80_03695 (QOJ28023.1, 481 aa)
  uridine(54) in tRNA + S-adenosyl-L-methionine = 5-methyluridine(54) in tRNA + S-adenosyl-L-homocysteine + H(+); uridine(747) in 23S rRNA + S-adenosyl-L-methionine = 5-methyluridine(747) in 23S rRNA + S-adenosyl-L-homocysteine + H(+); uridine(1939) in 23S rRNA + S-adenosyl-L-methionine = 5-methyluridine(1939) in 23S rRNA + S-adenosyl-L-homocysteine + H(+)
- Dcm, tRNA-C38 C5-methylase DNMT2/TRDMT1 (COG0270; EC 2.1.1.204): HRU80_00310 (QOJ27384.1, 343 aa), HRU80_02265 (QOJ30432.1, 396 aa), HRU80_07365 (QOJ28707.1, 327 aa)
  cytidine(38) in tRNA + S-adenosyl-L-methionine = 5-methylcytidine(38) in tRNA + S-adenosyl-L-homocysteine + H(+)
- CmoM, tRNA-U34 5-carboxymethoxyuridine methylase CmoM (COG2227; EC:2.1.1.-): HRU80_01995 (QOJ27700.1, 265 aa), HRU80_03260 (QOJ27941.1, 198 aa), HRU80_04620 (QOJ28197.1, 235 aa), HRU80_15420 (QOJ30187.1, 232 aa), HRU80_15970 (QOJ30286.1, 270 aa)
- TapT, tRNA-U47 aminocarboxypropyltransferase TapT (COG1187; EC:2.5.1.25): HRU80_01170 (QOJ27547.1, 241 aa), HRU80_04195 (QOJ28117.1, 201 aa), HRU80_10285 (QOJ30514.1, 235 aa)
  a uridine in tRNA + S-adenosyl-L-methionine = a 3-[(3S)-3-amino-3-carboxypropyl]uridine in tRNA + S-methyl-5'-thioadenosine + H(+)
- TrmN6, tRNA1(Val) A37 N6-methylase TrmN6 (COG4123; EC 2.1.1.223): HRU80_02185 (QOJ27737.1, 519 aa)
  adenosine(37) in tRNA1(Val) + S-adenosyl-L-methionine = N(6)-methyladenosine(37) in tRNA1(Val) + S-adenosyl-L-homocysteine + H(+)
- TrmO, tRNA (Thr-GGU) A37 N6-methylase (COG1720; EC 2.1.1.-): HRU80_03380 (QOJ27964.1, 232 aa)
- TrmR, tRNA 5-hydroxyU34 O-methylase TrmR/YrrM (COG4122; EC 2.1.1.-): HRU80_05880 (QOJ28425.1, 217 aa), HRU80_15990 (QOJ30290.1, 217 aa)
- Trm14, tRNA-G6 N2-methylase Trm14 (COG0116; EC 2.1.1.256): HRU80_16185 (QOJ30327.1, 394 aa)
  guanosine(6) in tRNA + S-adenosyl-L-methionine = N(2)-methylguanosine(6) in tRNA + S-adenosyl-L-homocysteine + H(+)
- TruA, tRNA-U38,U39,U40 pseudouridine synthase TruA (COG0101; EC 5.4.99.12): HRU80_06145 (QOJ28474.1, 259 aa), HRU80_12000 (QOJ29555.1, 247 aa)
  uridine(38/39/40) in tRNA = pseudouridine(38/39/40) in tRNA
- TruB, tRNA-U55 pseudouridine synthase TruB (COG0130; EC 5.4.99.25): HRU80_16425 (QOJ30371.1, 238 aa)
  uridine(55) in tRNA = pseudouridine(55) in tRNA
Not found in this genome: MiaE (COG4445), TcdA (COG1179), Bud32 (COG3642), Pcc1 (COG2892), Trm11 (COG1041), TrmB (COG0220), MnmC (COG4121), CCA1 (COG1746), Cgi121 (COG1617), Gcd14 (COG2519), Pus10 (COG1258), SEN2 (COG1676), SelU (COG2603), Tan1 (COG1818), Thg1 (COG4021), TiaS (COG1571), TmcA (COG1444), TmcAL (COG1323), Trl1 (COG5324), Trm5 (COG2520), Trm7 (COG0293), TrmFO (COG1206), TrmJ (COG0565), CmoB (COG0500), TrmK (COG2384), TrmL (COG0219), TrmY (COG1901), Trm1 (COG1867), Trm10 (COG2419), TruD (COG0585), Tyw1 (COG0731), Tyw3 (COG1590),  (COG2117)
